Alpha-ribazole biosynthesis in Pseudomonas borbori

Class: Nucleoside biosynthesis. Proteins placed by automatic annotation (unreviewed entries).

Sub-pathway: alpha-ribazole from 5,6-dimethylbenzimidazole
Step 1 of 2: nicotinate-nucleotide--dimethylbenzimidazole phosphoribosyltransferase (EC 2.4.2.21). Genes: cobT (SAMN05216190_13222, A0A1I5VND6)
  5,6-dimethylbenzimidazole + nicotinate beta-D-ribonucleotide = alpha-ribazole 5'-phosphate + nicotinate + H(+) [RHEA:11196]
